A KEGG organism pathway
Organism: Tepidimonas sp. HKU77 (Prokaryotes > Bacteria > Betaproteobacteria > Tepidimonas)
Genes are placed on KEGG's reference pathway by orthology. The organism may not use every step.
Only part of this genome's gene assignments is listed here.

## Reactions
CO2 => HCO3-. HCO3- + H+ <=> CO2 + H2O (R10092, EC 4.2.1.1). Catalysed by carbonic anhydrase: ACPP3B_01405.

## Other genes on the map
ntrB (ACPP3B_06175): nitrate/nitrite transport system permease protein [K15577]

The pathway described above: Nitrogen metabolism - Tepidimonas sp. HKU77
KEGG pathway tek00910
Class: Metabolism > Energy metabolism

The biological process of the nitrogen cycle is a complex interplay among different microorganisms catalyzing different reactions, where nitrogen is found in various oxidation states ranging from +5 in nitrate to -3 in ammonia. The core nitrogen cycle involves four reduction pathways and two oxidation pathways. Nitrogen fixation is the process of reducing atmospheric molecular nitrogen to ammonia, a biologically useful reduced form incorporated into amino acids and other vital compounds. The ability of fixing atmospheric nitrogen by the nitrogenase enzyme complex is present in restricted prokaryotes (diazotrophs). The other reduction pathways are assimilatory nitrate reduction and dissimilatory nitrate reduction both for conversion to ammonia, and denitrification. Denitrification is a respiration in which nitrate or nitrite is reduced as a terminal electron acceptor under low oxygen or anoxic conditions, producing gaseous nitrogen compounds (N2, NO and N2O) to the atmosphere. The two oxidation pathways are nitrification and anaerobic ammonium oxidation (anammox). Nitrification is the oxidation of ammonia (NH3) with oxygen into nitrite followed by the oxidation of nitrite into nitrate. The first step is performed by ammonia-oxidizing microorganisms (e.g., Nitrosomonas and Nitrosococcus) and the second step by nitrite-oxidizing microorganisms (e.g., Nitrobacter). Anammox is a biochemical process of oxidizing ammonium (NH4+) into dinitrogen gas (N2) using nitrite as an electron acceptor. It occurs in the anammoxosome, a membrane bound compartment inside the cytoplasm, of anammox bacteria (e.g., Planctomycetes).
